Organism: Saccharum spontaneum
Source: MapMan bin assignment (PLAZA 5.0)

Genes assigned to this bin (106):
Sspon.04G0011160-1A Sspon.08G0022930-2C Sspon.01G0033830-1A Sspon.05G0035680-2D Sspon.06G0006430-2B Sspon.02G0026080-1A Sspon.02G0033620-1B Sspon.02G0013740-1A Sspon.01G0007390-2B Sspon.02G0018840-1A Sspon.07G0004080-2B Sspon.03G0006560-2B Sspon.02G0007710-3C Sspon.07G0004080-1A Sspon.04G0014900-2B Sspon.03G0023420-2B Sspon.06G0006430-3C Sspon.03G0018360-2C Sspon.04G0014900-4D Sspon.01G0033830-4D Sspon.03G0018360-3D Sspon.01G0033830-3C Sspon.08G0005320-1A Sspon.05G0018860-1A Sspon.08G0022930-1B
Sspon.05G0004630-2P Sspon.03G0009180-2B Sspon.04G0020150-1A Sspon.04G0014900-1A Sspon.05G0004630-1P Sspon.05G0001750-1A Sspon.08G0022930-3D Sspon.06G0018560-2B Sspon.01G0018410-2C Sspon.05G0004630-3D Sspon.04G0017220-3D Sspon.02G0028640-1A Sspon.07G0018980-4D Sspon.02G0035500-1P Sspon.02G0008880-1A Sspon.01G0003380-1A Sspon.08G0009940-2B Sspon.05G0031100-2D Sspon.04G0011160-2B Sspon.04G0003610-2B Sspon.08G0005320-3D Sspon.06G0008980-3D Sspon.03G0006560-1A Sspon.04G0008620-4D Sspon.06G0018560-1A
Sspon.03G0009180-1A Sspon.05G0031080-1C Sspon.01G0018400-3D Sspon.04G0014900-3C Sspon.07G0018980-2B Sspon.06G0006430-4D Sspon.08G0011030-2C Sspon.02G0035500-2C Sspon.01G0042270-1B Sspon.07G0004080-4D Sspon.02G0002920-1A Sspon.02G0028640-2B Sspon.05G0031100-1C Sspon.04G0020150-2B Sspon.04G0003610-1A Sspon.05G0001750-2D Sspon.02G0008880-2C Sspon.05G0018860-4D Sspon.03G0040780-1P Sspon.07G0018980-1T Sspon.07G0018980-3C Sspon.02G0007710-4D Sspon.05G0004630-1A Sspon.05G0004630-2C Sspon.07G0021390-2C
Sspon.02G0026080-2B Sspon.03G0018360-1A Sspon.06G0006430-1A Sspon.02G0035500-1B Sspon.04G0009170-2D Sspon.02G0026080-4D Sspon.02G0028640-3C Sspon.03G0023420-1A Sspon.03G0023420-3C Sspon.04G0020150-4D Sspon.01G0003380-1P Sspon.01G0048230-1B Sspon.08G0004960-1A Sspon.01G0003380-3C Sspon.02G0033620-2C Sspon.02G0007710-2B Sspon.01G0061070-1D Sspon.01G0042270-1P Sspon.04G0017220-1A Sspon.03G0040780-1C Sspon.02G0028640-4D Sspon.02G0018840-4D Sspon.03G0001440-1A Sspon.04G0017220-2B Sspon.05G0018860-2B
Sspon.02G0026080-3C Sspon.08G0011030-1A Sspon.05G0018860-3C Sspon.08G0022930-1P Sspon.08G0005320-2C Sspon.04G0011160-3C

MapMan bin: Protein modification > phosphorylation > TKL protein kinase superfamily > protein kinase (MAP3K-RAF)
Identifier: 18.4.1.30
Parent bin: Protein modification > phosphorylation > TKL protein kinase superfamily
